L-lysine biosynthesis via DAP pathway in Corynebacterium otitidis ATCC 51513

Class: Amino-acid biosynthesis. Proteins placed by automatic annotation (unreviewed entries).

Sub-pathway: (S)-tetrahydrodipicolinate from L-aspartate
Step 1 of 4: aspartate kinase (EC 2.7.2.4). Genes: HMPREF9719_01292 (I7KJR3)
  L-aspartate + ATP = 4-phospho-L-aspartate + ADP [RHEA:23776]
Step 2 of 4: aspartate-semialdehyde dehydrogenase (EC 1.2.1.11). Genes: asd (HMPREF9719_01291, I7LCA4)
  L-aspartate 4-semialdehyde + phosphate + NADP(+) = 4-phospho-L-aspartate + NADPH + H(+) [RHEA:24284]
Step 3 of 4: 4-hydroxy-tetrahydrodipicolinate synthase (EC 4.3.3.7). Genes: dapA (HMPREF9719_00082, K0YHN5)
  L-aspartate 4-semialdehyde + pyruvate = (2S,4S)-4-hydroxy-2,3,4,5-tetrahydrodipicolinate + H2O + H(+) [RHEA:34171]
Step 4 of 4: 4-hydroxy-tetrahydrodipicolinate reductase (EC 1.17.1.8). Genes: dapB (HMPREF9719_00085, K0YU01)
  (S)-2,3,4,5-tetrahydrodipicolinate + NAD(+) + H2O = (2S,4S)-4-hydroxy-2,3,4,5-tetrahydrodipicolinate + NADH + H(+) [RHEA:35323]
  (S)-2,3,4,5-tetrahydrodipicolinate + NADP(+) + H2O = (2S,4S)-4-hydroxy-2,3,4,5-tetrahydrodipicolinate + NADPH + H(+) [RHEA:35331]

Sub-pathway: LL-2,6-diaminopimelate from (S)-tetrahydrodipicolinate (succinylase route)
Step 1 of 3: 2,3,4,5-tetrahydropyridine-2,6-dicarboxylate N-succinyltransferase (EC 2.3.1.117). Genes: dapD (HMPREF9719_00973, I7LBR1)
  (S)-2,3,4,5-tetrahydrodipicolinate + succinyl-CoA + H2O = (S)-2-succinylamino-6-oxoheptanedioate + CoA [RHEA:17325]

Sub-pathway: DL-2,6-diaminopimelate from LL-2,6-diaminopimelate
Step 1 of 1: diaminopimelate epimerase (EC 5.1.1.7). Genes: dapF (HMPREF9719_00060, I7JVP3)
  (2S,6S)-2,6-diaminopimelate = meso-2,6-diaminopimelate [RHEA:15393]

Sub-pathway: L-lysine from DL-2,6-diaminopimelate
Step 1 of 1: diaminopimelate decarboxylase (EC 4.1.1.20). Genes: lysA (HMPREF9719_00923, I7KJ34)
  meso-2,6-diaminopimelate + H(+) = L-lysine + CO2 [RHEA:15101]
